Path2Models BMID000000140317: alpha-Linolenic acid metabolism
Organism: Equus caballus
9 reactions and 23 genes.
The model assigns no subsystems; reactions are grouped by the KEGG pathway of their KEGG reaction, so a group may be only a fragment of its pathway. Arrows are two-way because the pipeline did not curate directions.

- FADH2 + OPC4-trans-2-enoyl-CoA <-> OPC4-CoA + FAD in the intracellular. R07896 (EC 1.3.3.6), encoded by ACOX1 or ACOX3. KEGG R07896.
- CoA + OPC6-3-ketoacyl-CoA <-> acetyl-CoA(4-) + OPC4-CoA in the intracellular. R07895 (EC 2.3.1.16), encoded by ACAA1. KEGG R07895.
- CoA + OPC4-3-ketoacyl-CoA <-> acetyl-CoA(4-) + jasmonoyl-CoA in the intracellular. R07899 (EC 2.3.1.16), encoded by ACAA1. KEGG R07899.
- CoA + OPC8-3-ketoacyl-CoA <-> acetyl-CoA(4-) + OPC6-CoA in the intracellular. R07891 (EC 2.3.1.16), encoded by ACAA1. KEGG R07891.
- FADH2 + OPC6-trans-2-enoyl-CoA <-> OPC6-CoA + FAD in the intracellular. R07892 (EC 1.3.3.6), encoded by ACOX1 or ACOX3. KEGG R07892.
- FADH2 + OPC8-trans-2-enoyl-CoA <-> OPC8-CoA + FAD in the intracellular. R07888 (EC 1.3.3.6), encoded by ACOX1 or ACOX3. KEGG R07888.
- 2 H2O + stearidonate + an oxidized electron acceptor <-> AH2 + dioxygen + alpha-linolenate in the intracellular. R07861 (EC 1.14.19.-), encoded by FADS2. KEGG R07861.
- alpha-linolenate + 1-acylglycerophosphocholine <-> a 1,2-diacyl-sn-glycero-3-phosphocholine + H2O in the intracellular. R07859 (EC 3.1.1.4), encoded by PLA2G4A or PLA2G2A or PLAAT3 or PLA2G1B or PLA2G10 or PLA2G6 or PLA2G3 or PLA2G5 or PLA2G12B or PLA2G4F or PLA2G4D or PLA2G4E or PLA2G4B or PLB1 or PLA2G2C or PLA2G2F or PLA2G2D or PLA2G2E or PLA2G12A. KEGG R07859.
- 2-acylglycerophosphocholine + alpha-linolenate <-> a 1,2-diacyl-sn-glycero-3-phosphocholine + H2O in the intracellular. R07860 (EC 3.1.1.32), encoded by PLAAT3 or PLA2G4A or PLA2G2A or PLA2G1B or PLA2G10 or PLA2G6 or PLA2G3 or PLA2G5 or PLA2G12B or PLA2G4F or PLA2G4D or PLA2G4E or PLA2G4B or PLB1 or PLA2G2C or PLA2G2F or PLA2G2D or PLA2G2E or PLA2G12A. KEGG R07860.

Genes: ACOX1, ACOX3, ACAA1, PLA2G4A, PLA2G2A, PLAAT3, PLA2G1B, PLA2G10, PLA2G6, PLA2G3, PLA2G5, PLA2G12B, PLA2G4F, PLA2G4D, PLA2G4E, PLA2G4B, PLB1, PLA2G2C, PLA2G2F, PLA2G2D, PLA2G2E, PLA2G12A, FADS2